AMP biosynthesis via salvage pathway in Rhodococcus maanshanensis

Class: Purine metabolism. Proteins placed by automatic annotation (unreviewed entries).

Sub-pathway: AMP from ADP
Step 1 of 1: adenylate kinase (EC 2.7.4.3). Genes: adk (SAMN05444583_104135, A0A1H7KR29)
  AMP + ATP = 2 ADP [RHEA:12973]

Sub-pathway: AMP from adenine
Step 1 of 1: adenine phosphoribosyltransferase (EC 2.4.2.7). Genes: apt (SAMN05444583_109138, A0A1H7QEA8)
  AMP + diphosphate = 5-phospho-alpha-D-ribose 1-diphosphate + adenine [RHEA:16609]
